MapMan bin: Protein biosynthesis > cytosolic ribosome > large subunit (LSU) > LSU proteome component > RPL13 component
Species: Cyanidioschyzon merolae
Database: MapMan bin assignment (Mercator4 X4, Ensembl Plants 39)
Identifier: 17.1.1.1.13
Parent bin: Protein biosynthesis > cytosolic ribosome > large subunit (LSU) > LSU proteome component

Genes assigned to this bin (1):
- CYME_CMP006C (60S ribosomal protein L13)
